# RNA processing > RNA modification > tRNA maturation > tRNA thiolation CTU1-URM1 pathway > CTU1-CTU2 tRNA thiouridylase complex > component CTU2

Organism: Solanum lycopersicum
Source: MapMan bin assignment (MapMan store resource 539)

Genes assigned to this bin (1):
- LOC101255447 (cytoplasmic tRNA 2-thiolation protein 2)

Identifier: 16.2.4.13.4.2
Parent bin: RNA processing > RNA modification > tRNA maturation > tRNA thiolation CTU1-URM1 pathway > CTU1-CTU2 tRNA thiouridylase complex
